A KEGG organism pathway
Organism: Sporosarcina psychrophila (Prokaryotes > Bacteria > Bacilli > Sporosarcina)
Projected from a reference pathway through KEGG orthologs, so not all of it need apply to this organism.

Reaction sequence 1:
(1) Oxaloacetate => Phosphoenolpyruvate. ATP + Oxaloacetate <=> ADP + Phosphoenolpyruvate + CO2 (R00341, EC 4.1.1.49). Catalysed by phosphoenolpyruvate carboxykinase (ATP): AZE41_05425.
(2) Phosphoenolpyruvate <=> 2-Phospho-D-glycerate. 2-Phospho-D-glycerate <=> Phosphoenolpyruvate + H2O (R00658, EC 4.2.1.11). Catalysed by enolase 1/2/3: eno (AZE41_04235).
(3) 2-Phospho-D-glycerate <=> 3-Phospho-D-glycerate (R01518, EC 5.4.2.11, 5.4.2.12). Catalysed by 2,3-bisphosphoglycerate-dependent phosphoglycerate mutase: AZE41_01090, AZE41_05540; 2,3-bisphosphoglycerate-independent phosphoglycerate mutase: AZE41_04230; 2,3-bisphosphoglycerate-dependent phosphoglycerate mutase: AZE41_05445.
(4) 3-Phospho-D-glycerate <=> 3-Phospho-D-glyceroyl phosphate. ATP + 3-Phospho-D-glycerate <=> ADP + 3-Phospho-D-glyceroyl phosphate (R01512, EC 2.7.2.3). Catalysed by phosphoglycerate kinase: pgk (AZE41_04220).
(5) 3-Phospho-D-glyceroyl phosphate <=> D-Glyceraldehyde 3-phosphate. D-Glyceraldehyde 3-phosphate + Orthophosphate + NAD+ <=> 3-Phospho-D-glyceroyl phosphate + NADH + H+ (R01061, EC 1.2.1.12, 1.2.1.59). Catalysed by glyceraldehyde 3-phosphate dehydrogenase (phosphorylating): AZE41_04215; glyceraldehyde-3-phosphate dehydrogenase (NAD(P)+) (phosphorylating): AZE41_07760. Alternatively: D-Glyceraldehyde 3-phosphate + Orthophosphate + NADP+ <=> 3-Phospho-D-glyceroyl phosphate + NADPH + H+ (R01063, EC 1.2.1.59). Catalysed by glyceraldehyde-3-phosphate dehydrogenase (NAD(P)+) (phosphorylating): AZE41_07760.
(6) D-Glyceraldehyde 3-phosphate <=> Glycerone phosphate (R01015, EC 5.3.1.1). Catalysed by triosephosphate isomerase (TIM): tpiA (AZE41_04225).
(7) Glycerone phosphate + D-Glyceraldehyde 3-phosphate <=> D-Fructose 1,6-bisphosphate. D-Fructose 1,6-bisphosphate <=> Glycerone phosphate + D-Glyceraldehyde 3-phosphate (R01068, EC 4.1.2.13). Catalysed by fructose-bisphosphate aldolase, class II: AZE41_19575.
(8) D-Fructose 1,6-bisphosphate => D-Fructose 6-phosphate. D-Fructose 1,6-bisphosphate + H2O <=> D-Fructose 6-phosphate + Orthophosphate (R00762, EC 3.1.3.11). Catalysed by fructose-1,6-bisphosphatase II: glpX (AZE41_19560).

Reaction sequence 2:
(1) Pyruvate + Thiamin diphosphate => 2-(alpha-Hydroxyethyl)thiamine diphosphate. Pyruvate + Thiamin diphosphate <=> 2-(alpha-Hydroxyethyl)thiamine diphosphate + CO2 (R00014, EC 1.2.4.1). Catalysed by pyruvate dehydrogenase E1 component subunit alpha: AZE41_16305; pyruvate dehydrogenase E1 component subunit beta: AZE41_16300.
(2) 2-(alpha-Hydroxyethyl)thiamine diphosphate + Enzyme N6-(lipoyl)lysine <=> [Dihydrolipoyllysine-residue acetyltransferase] S-acetyldihydrolipoyllysine + Thiamin diphosphate (R03270, EC 1.2.4.1). Catalysed by pyruvate dehydrogenase E1 component subunit alpha: AZE41_16305; pyruvate dehydrogenase E1 component subunit beta: AZE41_16300.
(3) [Dihydrolipoyllysine-residue acetyltransferase] S-acetyldihydrolipoyllysine <=> Acetyl-CoA + Enzyme N6-(dihydrolipoyl)lysine. Acetyl-CoA + Enzyme N6-(dihydrolipoyl)lysine <=> CoA + [Dihydrolipoyllysine-residue acetyltransferase] S-acetyldihydrolipoyllysine (R02569, EC 2.3.1.12). Catalysed by pyruvate dehydrogenase E2 component (dihydrolipoyllysine-residue acetyltransferase): AZE41_16295.
- Alternative to steps 1-3: Pyruvate => Acetyl-CoA. Pyruvate + CoA + NAD+ <=> Acetyl-CoA + CO2 + NADH + H+ (R00209, EC 1.2.1.104). Catalysed by pyruvate dehydrogenase E1 component subunit alpha: AZE41_16305; pyruvate dehydrogenase E1 component subunit beta: AZE41_16300; dihydrolipoyl dehydrogenase: AZE41_16290, AZE41_12400, AZE41_14005; pyruvate dehydrogenase E2 component (dihydrolipoyllysine-residue acetyltransferase): AZE41_16295.
(4) Enzyme N6-(dihydrolipoyl)lysine <=> Enzyme N6-(lipoyl)lysine. Enzyme N6-(dihydrolipoyl)lysine + NAD+ <=> Enzyme N6-(lipoyl)lysine + NADH + H+ (R07618, EC 1.8.1.4). Catalysed by dihydrolipoyl dehydrogenase: AZE41_16290, AZE41_12400, AZE41_14005.

Reaction sequence 3 (genes listed for only part of it):
(1) alpha-D-Glucose => alpha-D-Glucose 6-phosphate. Reaction R01786 or R02189 or R09085. No gene is listed for this step.
(2) alpha-D-Glucose 6-phosphate <=> D-Fructose 6-phosphate (R13199, EC 5.3.1.9). Catalysed by glucose-6-phosphate isomerase: AZE41_09405, AZE41_18400; glucose-6-phosphate isomerase, archaeal: AZE41_19060.
(3) D-Fructose 6-phosphate => D-Fructose 1,6-bisphosphate. ATP + D-Fructose 6-phosphate <=> ADP + D-Fructose 1,6-bisphosphate (R00756, EC 2.7.1.11). Catalysed by 6-phosphofructokinase 1: AZE41_07695.
(4) D-Fructose 1,6-bisphosphate <=> Glycerone phosphate + D-Glyceraldehyde 3-phosphate. Reaction R01068 (AZE41_19575), as in step 7 of reaction sequence 1.
(5) Glycerone phosphate <=> D-Glyceraldehyde 3-phosphate. Reaction R01015 (tpiA), as in step 6 of reaction sequence 1.
(6) D-Glyceraldehyde 3-phosphate <=> 3-Phospho-D-glyceroyl phosphate. Reaction R01061 (AZE41_04215, AZE41_07760), as in step 5 of reaction sequence 1. Alternatively: Reaction R01063 (AZE41_07760), as in step 5 of reaction sequence 1.
(7) 3-Phospho-D-glyceroyl phosphate <=> 3-Phospho-D-glycerate. Reaction R01512 (pgk), as in step 4 of reaction sequence 1.
(8) 3-Phospho-D-glycerate <=> 2-Phospho-D-glycerate. Reaction R01518 (AZE41_01090, AZE41_05540, AZE41_04230, AZE41_05445), as in step 3 of reaction sequence 1.
(9) 2-Phospho-D-glycerate <=> Phosphoenolpyruvate. Reaction R00658 (eno), as in step 2 of reaction sequence 1.
(10) Phosphoenolpyruvate => Pyruvate. ATP + Pyruvate <=> ADP + Phosphoenolpyruvate (R00200, EC 2.7.1.40). Catalysed by pyruvate kinase: AZE41_07700.

Further reactions:
- alpha-D-Glucose <=> beta-D-Glucose (R01602, EC 5.1.3.3). Catalysed by aldose 1-epimerase: AZE41_09920.
- alpha-D-Glucose 6-phosphate <=> beta-D-Glucose 6-phosphate (R02739, EC 5.3.1.9). Catalysed by glucose-6-phosphate isomerase: AZE41_09405, AZE41_18400; glucose-6-phosphate isomerase, archaeal: AZE41_19060.
- alpha-D-Glucose 6-phosphate <=> beta-D-Fructose 6-phosphate (R02740, EC 5.3.1.9). Catalysed by glucose-6-phosphate isomerase: AZE41_09405, AZE41_18400; glucose-6-phosphate isomerase, archaeal: AZE41_19060.
- Acetate => Acetyl-CoA. ATP + Acetate + CoA <=> AMP + Diphosphate + Acetyl-CoA (R00235, EC 6.2.1.1). Catalysed by acetyl-CoA synthetase: AZE41_07515, AZE41_07585.
- Acetaldehyde <=> Acetate. Acetaldehyde + NAD+ + H2O <=> Acetate + NADH + H+ (R00710, EC 1.2.1.3). Catalysed by aldehyde dehydrogenase (NAD+): AZE41_18795, AZE41_16535.
- Acetaldehyde <=> Acetate. Acetaldehyde + NADP+ + H2O <=> Acetate + NADPH + H+ (R00711, EC 1.2.1.-). Catalysed by aldehyde dehydrogenase: AZE41_01225.
- Ethanol <=> Acetaldehyde. Ethanol + NAD+ <=> Acetaldehyde + NADH + H+ (R00754, EC 1.1.1.1). Catalysed by S-(hydroxymethyl)glutathione dehydrogenase / alcohol dehydrogenase: AZE41_02070.
- D-Glucose 1-phosphate <=> alpha-D-Glucose 6-phosphate (R00959, EC 5.4.2.2). Catalysed by phosphoglucomutase: AZE41_09955.
- D-Glucose => alpha-D-Glucose 6-phosphate. Protein N(pi)-phospho-L-histidine + D-Glucose <=> Protein histidine + alpha-D-Glucose 6-phosphate (R02738, EC 2.7.1.199). Catalysed by sugar PTS system EIIA component: AZE41_14205; glucose PTS system EIICBA or EIICB component: AZE41_06115.
- Salicin => Salicin 6-phosphate. Protein N(pi)-phospho-L-histidine + Salicin <=> Protein histidine + Salicin 6-phosphate (R04394, EC 2.7.1.-). Catalysed by sugar PTS system EIIA component: AZE41_14205.
- Salicin 6-phosphate => beta-D-Glucose 6-phosphate. Salicin 6-phosphate + H2O <=> Salicyl alcohol + beta-D-Glucose 6-phosphate (R05134, EC 3.2.1.86). Catalysed by 6-phospho-beta-glucosidase: AZE41_03505.
- Arbutin => Arbutin 6-phosphate. Protein N(pi)-phospho-L-histidine + Arbutin <=> Protein histidine + Arbutin 6-phosphate (R05132, EC 2.7.1.-). Catalysed by sugar PTS system EIIA component: AZE41_14205.
- Arbutin 6-phosphate => beta-D-Glucose 6-phosphate. Arbutin 6-phosphate + H2O <=> Hydroquinone + beta-D-Glucose 6-phosphate (R05133, EC 3.2.1.86). Catalysed by 6-phospho-beta-glucosidase: AZE41_03505.

Compounds on the reference map, across all species:
Pyruvate; Acetyl-CoA; D-Glucose; Acetate; Oxaloacetate; Thiamin diphosphate; Phosphoenolpyruvate; Acetaldehyde; D-Fructose 6-phosphate; D-Glucose 1-phosphate; Glycerone phosphate; D-Glyceraldehyde 3-phosphate; (S)-Lactate; 3-Phospho-D-glycerate; beta-D-Glucose; 3-Phospho-D-glyceroyl phosphate; alpha-D-Glucose; D-Fructose 1,6-bisphosphate; Ethanol; 2-Phospho-D-glycerate; alpha-D-Glucose 6-phosphate; 2,3-Bisphospho-D-glycerate; beta-D-Glucose 6-phosphate; Salicin; 2-(alpha-Hydroxyethyl)thiamine diphosphate; Arbutin; Arbutin 6-phosphate; Salicin 6-phosphate; Enzyme N6-(lipoyl)lysine; Enzyme N6-(dihydrolipoyl)lysine; [Dihydrolipoyllysine-residue acetyltransferase] S-acetyldihydrolipoyllysine

The pathway described above: Glycolysis / Gluconeogenesis - Sporosarcina psychrophila
KEGG pathway spsy00010
Class: Metabolism > Carbohydrate metabolism

Glycolysis is the process of converting glucose into pyruvate and generating small amounts of ATP (energy) and NADH (reducing power). It is a central pathway that produces important precursor metabolites: six-carbon compounds of glucose-6P and fructose-6P and three-carbon compounds of glycerone-P, glyceraldehyde-3P, glycerate-3P, phosphoenolpyruvate, and pyruvate. Acetyl-CoA, another important precursor metabolite, is produced by oxidative decarboxylation of pyruvate. When the enzyme genes of this pathway are examined in completely sequenced genomes, the reaction steps of three-carbon compounds from glycerone-P to pyruvate form a conserved core module, which is found in almost all organisms and which sometimes contains operon structures in bacterial genomes. Gluconeogenesis is a synthesis pathway of glucose from noncarbohydrate precursors. It is essentially a reversal of glycolysis with minor variations of alternative paths.

Modules complete in this genome:
- Glycolysis, core module involving three-carbon compounds (M00002)
- Gluconeogenesis, oxaloacetate => fructose-6P (M00003)
- Pyruvate oxidation, pyruvate => acetyl-CoA (M00307)

Related pathways:
- Citrate cycle (TCA cycle); Pentose phosphate pathway; Starch and sucrose metabolism; Pyruvate metabolism; Propanoate metabolism; Carbon fixation by Calvin cycle
